Phytanoyl-CoA dioxygenase, peroxisomal (Probable phytanoyl-CoA dioxygenase, ZK550.6, UniProt O62515)

Organism: Caenorhabditis elegans
EC: 1.14.11.18

Reactions catalysed:
Phytanoyl-CoA + Oxoglutaric acid + Oxygen => 2-Hydroxyphytanoyl-CoA + Succinic acid + Carbon dioxide

Function:
Converts phytanoyl-CoA to 2-hydroxyphytanoyl-CoA.